Organism: Nocardia vermiculata. Proteins placed by automatic annotation (unreviewed entries).

Sub-pathway: AMP from IMP
Step 1 of 2: adenylosuccinate synthase (EC 6.3.4.4). Genes: purA (HGA08_20250, A0A846Y771)
  IMP + L-aspartate + GTP = N(6)-(1,2-dicarboxyethyl)-AMP + GDP + phosphate + 2 H(+) [RHEA:15753]
Step 2 of 2: adenylosuccinate lyase (EC 4.3.2.2). Genes: HGA08_23485 (A0A846Y120)
  (2S)-2-[5-amino-1-(5-phospho-beta-D-ribosyl)imidazole-4-carboxamido]succinate = 5-amino-1-(5-phospho-beta-D-ribosyl)imidazole-4-carboxamide + fumarate [RHEA:23920]
  N(6)-(1,2-dicarboxyethyl)-AMP = fumarate + AMP [RHEA:16853]

Pathway: AMP biosynthesis via de novo pathway (purine metabolism) in Nocardia vermiculata.
